# DNA replication - Sporomusa termitida
KEGG pathway sted03030
Organism: Sporomusa termitida (Prokaryotes > Bacteria > other Bacillota > Sporomusa)
The steps and any description are KEGG's general ones. This genome's genes are matched to them by orthology.
Class: Genetic Information Processing > Replication and repair

A complex network of interacting proteins and enzymes is required for DNA replication. Generally, DNA replication follows a multistep enzymatic pathway. At the DNA replication fork, a DNA helicase (DnaB or MCM complex) precedes the DNA synthetic machinery and unwinds the duplex parental DNA in cooperation with the SSB or RPA. On the leading strand, replication occurs continuously in a 5 to 3 direction, whereas on the lagging strand, DNA replication occurs discontinuously by synthesis and joining of short Okazaki fragments. In prokaryotes, the leading strand replication apparatus consists of a DNA polymerase (pol III core), a sliding clamp (beta), and a clamp loader (gamma delta complex). The DNA primase (DnaG) is needed to form RNA primers. Normally, during replication of the lagging-strand DNA template, an RNA primer is removed either by an RNase H or by the 5 to 3 exonuclease activity of DNA pol I, and the DNA ligase joins the Okazaki fragments. In eukaryotes, three DNA polymerases (alpha, delta, and epsilon) have been identified. DNA primase forms a permanent complex with DNA polymerase alpha. PCNA and RFC function as a clamp and a clamp loader. FEN 1 and RNase H1 remove the RNA from the Okazaki fragments and DNA ligase I joins the DNA.

Genes
polC_2 (SPTER_37150): DNA polymerase III PolC-type [K02342; EC 2.7.7.7]
polC_3 (SPTER_37250): DNA polymerase III PolC-type [K02342; EC 2.7.7.7]
dnaE (SPTER_23900): DNA polymerase III subunit alpha [K02337; EC 2.7.7.7]
polC_1 (SPTER_18630): DNA polymerase III PolC-type [K03763; EC 2.7.7.7]
dnaX (SPTER_43420): DNA polymerase III subunit gamma/tau [K02343; EC 2.7.7.7]
SPTER_47440: holB: DNA polymerase III, delta' subunit [K02341; EC 2.7.7.7]
yqeN (SPTER_23050): YqeN [K02340; EC 2.7.7.7]
dnaN_1 (SPTER_15280): Beta sliding clamp [K02338; EC 2.7.7.7]
dnaN_2 (SPTER_45700): Beta sliding clamp [K02338; EC 2.7.7.7]
dnaC (SPTER_45160): Replicative DNA helicase [K02314; EC 5.6.2.3]
dnaG (SPTER_22610): DNA primase [K02316; EC 2.7.7.101]
ssbA (SPTER_45240): Single-stranded DNA-binding protein A [K03111]
rnhA (SPTER_07690): Ribonuclease H [K03469; EC 3.1.26.4]
rnhB (SPTER_17690): Ribonuclease HII [K03470; EC 3.1.26.4]
rnhC (SPTER_16690): Ribonuclease HIII [K03471; EC 3.1.26.4]
polA (SPTER_23530): DNA polymerase I [K02335; EC 2.7.7.7]
ligA (SPTER_27830): DNA ligase [K01972; EC 6.5.1.2]
